Pathway: Fluid shear stress and atherosclerosis - Pteropus vampyrus (large flying fox)
KEGG pathway pvp05418
Organism: Pteropus vampyrus (large flying fox) (Eukaryotes > Animals > Mammals > Chiroptera)
The steps and any description are KEGG's general ones. This genome's genes are matched to them by orthology.
Class: Human Diseases > Cardiovascular disease

## Interactions and regulation (reference wiring, genes placed by orthology)
Tetrahydrobiopterin is linked to NOS3 (relation type not given).
NOS3 activates Nitric oxide.
Heparan sulfate/Chondroitin sulfate/Hyaluronate binds GPC1 group (GPC1, SDC1, SDC2, SDC4).
GPC1 group indirectly activates the complex of NOS3 + CAV1/CAV2/CAV3 + CALM1 group (CALM1, CALM2, CALM3, CALML6, CALML4, 105299180 [CALM]) + HSP90AB1/HSP90AA1/HSP90B1.
Calcium cation indirectly activates NOS3.
KEAP1 dissociates from NFE2L2.
NFE2L2 induces expression of HMOX1, GSTO1 group (GSTO1, GSTM4, MGST1, MGST3, MGST2, 105289342 [GST], 105289343 [GST], 105289344 [GST], 105289345 [GST], 105297172 [GST], 105304799 [GST], 105304800 [GST], 105304810 [GST], 105306557 [GSTP], 105306558 [GSTP]), NQO1, SQSTM1, TXN2/105295320 [TXN], NOS3, NPPC, ASS1, THBD and PLAT.
PECAM1 indirectly activates PIK3CD group (PIK3CD, PIK3CA, PIK3CB, PIK3R2, PIK3R1, 105297140 [PIK3R1_2_3]).
PIK3CD group indirectly activates AKT3/AKT1/105300159 [AKT] and ITGA2B/ITGAV/ITGB3.
AKT3/AKT1/105300159 [AKT] activates NOS3 by phosphorylation.
ITGA2B/ITGAV/ITGB3 activates SRC.
SRC activates PTK2 by phosphorylation.
PTK2 indirectly activates AKT3/AKT1/105300159 [AKT].
PTK2 activates ARHGEF2.
ARHGEF2 activates RHOA.
RHOA activates ACTB/ACTG1.
The complex of CDH5 + KDR + CTNNB1 indirectly activates PRKAA2/PRKAA1 and PIK3CD group.
MAP2K5 activates MAPK7 by phosphorylation.
MAPK7 activates NFE2L2 by phosphorylation.
MEF2A/MEF2C induces expression of KLF2/105311190 [KLF2].
KLF2/105311190 [KLF2] induces expression of HMOX1, GSTO1 group, NQO1, SQSTM1, TXN2/105295320 [TXN], NOS3, NPPC, ASS1, THBD and PLAT.
KLF2/105311190 [KLF2] binds NFKB1/RELA.
NFKB1/RELA induces expression of MMP2/MMP9, 105306474 [CTSL]/105306921 [CTSL]/105308899 [CTSL], 105291966 [CCL2], VCAM1, ICAM1, SELE, TNF, IL1A/IL1B, IFNG, PDGFA/PDGFB, EDN1 and VEGFA.
NFE2L2 indirectly activates DUSP1.
DUSP1 inhibits MAPK8/MAPK10/MAPK9 and MAPK14/MAPK13/105308283 [P38] by phosphorylation.
MAPK14/MAPK13/105308283 [P38] activates FOS/JUN by phosphorylation.
FOS/JUN induces expression of MMP2/MMP9, 105306474 [CTSL]/105306921 [CTSL]/105308899 [CTSL], 105291966 [CCL2], VCAM1, ICAM1, SELE, TNF, IL1A/IL1B, IFNG, PDGFA/PDGFB, EDN1 and VEGFA.
MAPK8/MAPK10/MAPK9 activates FOS/JUN by phosphorylation.
The complex of CDH5 + PECAM1 + KDR indirectly activates ITGAV/ITGB3.
ITGAV/ITGB3 indirectly activates NFKB1/RELA.
TNFRSF1A indirectly activates MAP3K7 and MAP3K5.
MAP3K7 activates IKBKG/CHUK/IKBKB by phosphorylation.
IKBKG/CHUK/IKBKB indirectly activates NFKB1/RELA.
MAP3K5 activates MAP2K4/MAP2K7 and MAP2K4/MAP2K6 by phosphorylation.
MAP2K4/MAP2K6 activates MAPK14/MAPK13/105308283 [P38] by phosphorylation.
MAP2K4/MAP2K7 activates MAPK8/MAPK10/MAPK9 by phosphorylation.
IL1R1/IL1R2 indirectly activates MAP3K7 and MAP3K5.
TP53 binds SUMO2/SUMO1/SUMO3.
BMP4 activates BMPR2 group (BMPR2, ACVR2A, ACVR2B, ACVR1, BMPR1A, BMPR1B).
BMPR2 group indirectly activates the complex of NOX1 + 105299919 [CYBA] + NCF1 + NCF2 + RAC1/RAC2/RAC3.
The complex of NOX1 + 105299919 [CYBA] + NCF1 + NCF2 + RAC1/RAC2/RAC3 indirectly activates Superoxide.
Peroxynitrite indirectly activates PRKCZ.
PRKCZ inhibits MAPK7 by phosphorylation.
PRKCZ binds PIAS4.
The complex of PIAS4 + PRKCZ activates the complex of TP53 + SUMO2/SUMO1/SUMO3.
TP53 indirectly inhibits BCL2.

## Genes
NQO1 (105307207): NAD(P)H dehydrogenase [quinone] 1 [K00355; EC 1.6.5.2]
HMOX1 (105311175): heme oxygenase 1 [K00510; EC 1.14.14.18]
105289342: glutathione S-transferase theta-2-like [K00799; EC 2.5.1.18]
105289343: glutathione S-transferase theta-4 [K00799; EC 2.5.1.18]
105289344: glutathione S-transferase theta-1-like [K00799; EC 2.5.1.18]
105289345: glutathione S-transferase theta-3-like isoform X1 [K00799; EC 2.5.1.18]
GSTO1 (105294526): glutathione S-transferase omega-1 [K00799; EC 2.5.1.18]
105297172: glutathione S-transferase Mu 5 [K00799; EC 2.5.1.18]
GSTM4 (105297181): glutathione S-transferase Mu 4 isoform X1 [K00799; EC 2.5.1.18]
MGST1 (105300631): microsomal glutathione S-transferase 1 [K00799; EC 2.5.1.18]
MGST3 (105301506): microsomal glutathione S-transferase 3 [K00799; EC 2.5.1.18]
MGST2 (105301565): microsomal glutathione S-transferase 2 [K00799; EC 2.5.1.18]
105304799: glutathione S-transferase A5-like isoform X1 [K00799; EC 2.5.1.18]
105304800: glutathione S-transferase A4 isoform X1 [K00799; EC 2.5.1.18]
105304810: glutathione S-transferase A4-like [K00799; EC 2.5.1.18]
PIK3CD (105307215): phosphatidylinositol 4,5-bisphosphate 3-kinase catalytic subunit delta isoform isoform X1 [K00922; EC 2.7.1.153]
PIK3CA (105307575): phosphatidylinositol 4,5-bisphosphate 3-kinase catalytic subunit alpha isoform [K00922; EC 2.7.1.153]
PIK3CB (105308956): phosphatidylinositol 4,5-bisphosphate 3-kinase catalytic subunit beta isoform isoform X2 [K00922; EC 2.7.1.153]
PLAT (105300517): tissue-type plasminogen activator [K01343; EC 3.4.21.68]
105306474: LOW QUALITY PROTEIN: cathepsin L1-like [K01365; EC 3.4.22.15]
105306921: cathepsin L1-like isoform X1 [K01365; EC 3.4.22.15]
105308899: cathepsin L1 [K01365; EC 3.4.22.15]
MMP2 (105292047): 72 kDa type IV collagenase [K01398; EC 3.4.24.24]
MMP9 (105298192): matrix metalloproteinase-9 [K01403; EC 3.4.24.35]
ASS1 (105298671): argininosuccinate synthase [K01940; EC 6.3.4.5]
CTNNB1 (105290328): catenin beta-1 [K02105]
BCL2 (105292717): apoptosis regulator Bcl-2 isoform X2 [K02161]
CALM1 (105290127): calmodulin-1 [K02183]
CALM2 (105292913): calmodulin-2 isoform X1 [K02183]
CALM3 (105297322): calmodulin-3 [K02183]
105299180: calmodulin [K02183]
CALML6 (105303606): calmodulin-like protein 6 [K02183]
CALML4 (105309689): LOW QUALITY PROTEIN: calmodulin-like protein 4 [K02183]
NFKB1 (105293029): nuclear factor NF-kappa-B p105 subunit isoform X1 [K02580]
PIK3R2 (105296605): phosphatidylinositol 3-kinase regulatory subunit beta [K02649]
105297140: phosphatidylinositol 3-kinase regulatory subunit gamma isoform X1 [K02649]
PIK3R1 (105299371): phosphatidylinositol 3-kinase regulatory subunit alpha isoform X3 [K02649]
TNF (105305325): tumor necrosis factor [K03156]
TNFRSF1A (105295979): tumor necrosis factor receptor superfamily member 1A [K03158]
105295320: thioredoxin isoform X3 [K03671]
TXN2 (105311349): thioredoxin, mitochondrial [K03671]
THBD (105307976): thrombomodulin [K03907]
HSP90AB1 (105288497): heat shock protein HSP 90-beta [K04079]
HSP90AA1 (105299280): heat shock protein HSP 90-alpha [K04079]
PDGFA (105294593): platelet-derived growth factor subunit A [K04359]
FOS (105299213): proto-oncogene c-Fos [K04379]
IL1A (105303981): interleukin-1 alpha [K04383]
IL1R1 (105298727): interleukin-1 receptor type 1 isoform X1 [K04386]
IL1R2 (105298726): interleukin-1 receptor type 2 isoform X1 [K04387]
RAC1 (105294623): LOW QUALITY PROTEIN: ras-related C3 botulinum toxin substrate 1 [K04392]
MAP3K5 (105289473): mitogen-activated protein kinase kinase kinase 5 [K04426; EC 2.7.11.25]
MAP3K7 (105297002): mitogen-activated protein kinase kinase kinase 7 [K04427; EC 2.7.11.25]
MAP2K4 (105291271): dual specificity mitogen-activated protein kinase kinase 4 isoform X4 [K04430; EC 2.7.12.2]
MAP2K7 (105307700): dual specificity mitogen-activated protein kinase kinase 7 [K04431; EC 2.7.12.2]
MAP2K6 (105298936): dual specificity mitogen-activated protein kinase kinase 6 [K04433; EC 2.7.12.2]
MAPK8 (105288933): mitogen-activated protein kinase 8 isoform X1 [K04440; EC 2.7.11.24]
MAPK10 (105289628): mitogen-activated protein kinase 10 [K04440; EC 2.7.11.24]
MAPK9 (105299978): mitogen-activated protein kinase 9 isoform X1 [K04440; EC 2.7.11.24]
MAPK14 (105301035): mitogen-activated protein kinase 14 isoform X1 [K04441; EC 2.7.11.24]
MAPK13 (105301036): mitogen-activated protein kinase 13 [K04441; EC 2.7.11.24]
105308283: mitogen-activated protein kinase 11 isoform X2 [K04441; EC 2.7.11.24]
JUN (105303436): transcription factor AP-1 [K04448]
TP53 (105291226): cellular tumor antigen p53 isoform X1 [K04451]
MEF2C (105303959): myocyte-specific enhancer factor 2C isoform X1 [K04454]
AKT3 (105298702): RAC-gamma serine/threonine-protein kinase isoform X1 [K04456; EC 2.7.11.1]
105300159: RAC-beta serine/threonine-protein kinase isoform X2 [K04456; EC 2.7.11.1]
AKT1 (105303899): RAC-alpha serine/threonine-protein kinase [K04456; EC 2.7.11.1]
MAP2K5 (105309698): dual specificity mitogen-activated protein kinase kinase 5 isoform X1 [K04463; EC 2.7.12.2]
MAPK7 (105291313): mitogen-activated protein kinase 7 isoform X1 [K04464; EC 2.7.11.24]
CHUK (105304619): inhibitor of nuclear factor kappa-B kinase subunit alpha isoform X1 [K04467; EC 2.7.11.10]
RHOA (105302383): transforming protein RhoA [K04513]
IL1B (105303982): interleukin-1 beta [K04519]
BMP4 (105309232): bone morphogenetic protein 4 isoform X1 [K04662]
ACVR2A (105291730): activin receptor type-2A isoform X1 [K04670; EC 2.7.11.30]
BMPR2 (105298112): bone morphogenetic protein receptor type-2 [K04671; EC 2.7.11.30]
BMPR1A (105288917): bone morphogenetic protein receptor type-1A [K04673; EC 2.7.11.30]
ACVR1 (105291323): activin receptor type-1 isoform X2 [K04675; EC 2.7.11.30]
IFNG (105301262): interferon gamma [K04687]
RELA (105297999): transcription factor p65 [K04735]
TRPV4 (105303963): LOW QUALITY PROTEIN: transient receptor potential cation channel subfamily V member 4 [K04973]
KDR (105293771): vascular endothelial growth factor receptor 2 [K05098; EC 2.7.10.1]
VEGFA (105288488): vascular endothelial growth factor A isoform X1 [K05448]
NFE2L2 (105290033): nuclear factor erythroid 2-related factor 2 isoform X1 [K05638]
ACTB (105294565): actin, cytoplasmic 1 isoform X1 [K05692]
ACTG1 (105301152): actin, cytoplasmic 2 [K05692]
SRC (105296513): proto-oncogene tyrosine-protein kinase Src [K05704; EC 2.7.10.2]
PTK2 (105307748): focal adhesion kinase 1 [K05725; EC 2.7.10.2]
SDC1 (105289822): syndecan-1 [K06257]
CAV1 (105300272): caveolin-1 isoform X1 [K06278]
PECAM1 (105297715): platelet endothelial cell adhesion molecule [K06471]
ITGA2B (105303529): integrin alpha-IIb [K06476]
ITGAV (105289673): LOW QUALITY PROTEIN: integrin alpha-V [K06487]
ICAM1 (105305590): intercellular adhesion molecule 1 [K06490]
ITGB3 (105303446): integrin beta-3 isoform X1 [K06493]
SELE (105299812): E-selectin [K06494]
VCAM1 (105297551): vascular cell adhesion protein 1 [K06527]
CDH5 (105305762): cadherin-5 [K06533]
PRKAA2 (105298997): 5'-AMP-activated protein kinase catalytic subunit alpha-2 isoform X1 [K07198; EC 2.7.11.31]
PRKAA1 (105299096): 5'-AMP-activated protein kinase catalytic subunit alpha-1 [K07198; EC 2.7.11.31]
IKBKB (105301022): inhibitor of nuclear factor kappa-B kinase subunit beta [K07209; EC 2.7.11.10]
IKBKG (105302532): NF-kappa-B essential modulator [K07210]
RAC2 (105311532): ras-related C3 botulinum toxin substrate 2 isoform X2 [K07860]
RAC3 (105301137): ras-related C3 botulinum toxin substrate 3 [K07861]
NOX1 (105308064): NADPH oxidase 1 isoform X2 [K08008]
105299919: cytochrome b-245 light chain [K08009]
NCF2 (105295040): neutrophil cytosol factor 2 [K08010]
NCF1 (105299667): neutrophil cytosol factor 1 isoform X1 [K08011]
GPC1 (105302967): glypican 1 [K08107]
MEF2A (105290256): myocyte-specific enhancer factor 2A isoform X1 [K09260]
HSP90B1 (105310743): endoplasmin [K09487]
KEAP1 (105305601): kelch-like ECH-associated protein 1 [K10456]
SUMO2 (105293346): small ubiquitin-related modifier 2 [K12160]
SUMO1 (105298114): small ubiquitin-related modifier 1 isoform X1 [K12160]
SUMO3 (105303029): small ubiquitin-related modifier 3 [K12160]
NPPC (105308015): C-type natriuretic peptide [K12336]
ARHGEF2 (105296352): rho guanine nucleotide exchange factor 2 [K12791]
CAV2 (105300273): caveolin-2 [K12958]
CAV3 (105299067): caveolin-3 [K12959]
NOS3 (105303769): nitric oxide synthase, endothelial [K13242; EC 1.14.13.39]
BMPR1B (105289544): bone morphogenetic protein receptor type-1B isoform X1 [K13578; EC 2.7.11.30]
ACVR2B (105288777): activin receptor type-2B [K13596; EC 2.7.11.30]
SQSTM1 (105299974): sequestosome-1 isoform X1 [K14381]
105291966: C-C motif chemokine 2 [K14624]
PIAS4 (105306728): E3 SUMO-protein ligase PIAS4 [K16065; EC 2.3.2.27]
SDC2 (105300602): syndecan-2 [K16336]
SDC4 (105298217): syndecan-4 [K16338]
EDN1 (105293961): endothelin-1 [K16366]
PDGFB (105298078): platelet-derived growth factor subunit B isoform X1 [K17386]
KLF2 (105296682): Krueppel-like factor 2 [K17845]
105311190: LOW QUALITY PROTEIN: Krueppel-like factor 2 [K17845]
PRKCZ (105303610): LOW QUALITY PROTEIN: protein kinase C zeta type [K18952; EC 2.7.11.13]
DUSP1 (105299303): dual specificity protein phosphatase 1 [K21278; EC 3.1.3.16, 3.1.3.48]
105306557: glutathione S-transferase P-like isoform X1 [K23790; EC 2.5.1.18]
105306558: glutathione S-transferase P [K23790; EC 2.5.1.18]
